Glyoxylate and dicarboxylate metabolism - Streptococcus parapneumoniae
KEGG pathway spam00630
Organism: Streptococcus parapneumoniae (Prokaryotes > Bacteria > Bacilli > Streptococcus)
Derived from the reference map by orthology, which does not show that the pathway is active here.
Only part of this genome's gene assignments is listed here.
Class: Metabolism > Carbohydrate metabolism

Reactions
Glycine => L-Serine. 5,10-Methylenetetrahydrofolate + Glycine + H2O <=> Tetrahydrofolate + L-Serine (R00945, EC 2.1.2.1). Catalysed by glycine hydroxymethyltransferase: glyA (SP4011_13010).
L-Glutamate => L-Glutamine. ATP + L-Glutamate + Ammonia <=> ADP + Orthophosphate + L-Glutamine (R00253, EC 6.3.1.2). Catalysed by glutamine synthetase: glnA (SP4011_17820).
D-Glycerate => 2-Phospho-D-glycerate. D-Glycerate + ATP <=> 2-Phospho-D-glycerate + ADP (R08572, EC 2.7.1.165). Catalysed by glycerate 2-kinase: glxK (SP4011_10440).
